A KEGG organism pathway
Organism: Oenanthe melanoleuca (Eastern black-eared wheatear) (Eukaryotes > Animals > Birds > Passeriformes)
Derived from the reference map by orthology, which does not show that the pathway is active here.

[Reaction sequence 1 (genes listed for only part of it)]
1. Dolichyl phosphate D-mannose + [Protein]-L-serine => (Man)1 (Ser/Thr)1. Dolichyl phosphate D-mannose + [Protein]-L-serine <=> Dolichyl phosphate + G13027 (R07620, EC 2.4.1.109). Catalysed by dolichyl-phosphate-mannose-protein mannosyltransferase: POMT2 (130253925), POMT1 (130260195).
2. (Man)1 (Ser/Thr)1 => (GlcNAc)1 (Man)1 (Ser/Thr)1. UDP-N-acetyl-D-glucosamine + G13027 <=> UDP + G13087 (R11407, EC 2.4.1.312). Catalysed by protein O-mannose beta-1,4-N-acetylglucosaminyltransferase: POMGNT2 (130250074).
3. (GlcNAc)1 (Man)1 (Ser/Thr)1 => O-mannose core M3. G13087 + UDP-N-acetyl-D-galactosamine <=> O-mannose core M3 + UDP (R12292, EC 2.4.1.313). Catalysed by beta-1,3-N-acetylgalactosaminyltransferase 2: B3GALNT2 (130251521).
4. O-mannose core M3 => Phospho-core M3. O-mannose core M3 + ATP <=> Phospho-core M3 + ADP (R12293, EC 2.7.1.183). Catalysed by glycoprotein-mannosyl O6-kinase: POMK (130252747).
5. New starting compound: CTP + D-Ribitol 5-phosphate => CDP-ribitol. CTP + D-Ribitol 5-phosphate <=> Diphosphate + CDP-ribitol (R02921, EC 2.7.7.40). Catalysed by D-ribitol-5-phosphate cytidylyltransferase: CRPPA (130249498).
6. CDP-ribitol + Phospho-core M3 => (GalNAc)1 (GlcNAc)1 (Man)1 (Rib-ol)1 (P)2 (Ser/Thr)1. Phospho-core M3 + CDP-ribitol <=> G13093 + CMP (R12294, EC 2.7.8.-). Catalysed by fukutin: FKTN (130265636).
7. (GalNAc)1 (GlcNAc)1 (Man)1 (Rib-ol)1 (P)2 (Ser/Thr)1 => (GalNAc)1 (GlcNAc)1 (Man)1 (Rib-ol)2 (P)3 (Ser/Thr)1. Reaction R12295. No gene is listed for this step.
8. (GalNAc)1 (GlcNAc)1 (Man)1 (Rib-ol)2 (P)3 (Ser/Thr)1 => (GalNAc)1 (GlcNAc)1 (Man)1 (Rib-ol)2 (Xyl)1 (P)3 (Ser/Thr)1. UDP-D-xylose + G13094 <=> UDP + G13095 (R12244, EC 2.4.2.61). Catalysed by alpha-dystroglycan beta1,4-xylosyltransferase: RXYLT1 (130248306).
9. (GalNAc)1 (GlcNAc)1 (Man)1 (Rib-ol)2 (Xyl)1 (P)3 (Ser/Thr)1 => (GalNAc)1 (GlcA)1 (GlcNAc)1 (Man)1 (Rib-ol)2 (Xyl)1 (P)3 (Ser/Thr)1. Reaction R12296. No gene is listed for this step.
10. (GalNAc)1 (GlcA)1 (GlcNAc)1 (Man)1 (Rib-ol)2 (Xyl)1 (P)3 (Ser/Thr)1 => (GalNAc)1 (GlcA)1 (GlcNAc)1 (Man)1 (Rib-ol)2 (Xyl)2 (P)3 (Ser/Thr)1. G13096 + UDP-D-xylose <=> G13097 + UDP (R12297, EC 2.4.2.-). Catalysed by glycosyltransferase-like protein LARGE: LARGE2 (130254477), LARGE1 (130266559).
11. (GalNAc)1 (GlcA)1 (GlcNAc)1 (Man)1 (Rib-ol)2 (Xyl)2 (P)3 (Ser/Thr)1 => (GalNAc)1 (GlcA)2 (GlcNAc)1 (Man)1 (Rib-ol)2 (Xyl)2 (P)3 (Ser/Thr)1. G13097 + UDP-D-glucuronate <=> G13098 + UDP (R12298, EC 2.4.1.-). Catalysed by glycosyltransferase-like protein LARGE: LARGE2, LARGE1.

[Further reactions]
(Man)1 (Ser/Thr)1 => (GlcNAc)1 (Man)1 (Ser/Thr)1. UDP-N-acetyl-D-glucosamine + G13027 <=> UDP + G13026 (R07619, EC 2.4.1.-). Catalysed by beta-1,2-N-acetylglucosaminyltransferase: POMGNT1 (130255999).
(GlcNAc)1 (Man)1 (Ser/Thr)1 => (GlcNAc)2 (Man)1 (Ser/Thr)1. UDP-N-acetyl-D-glucosamine + G13026 <=> UDP + G13028 (R07621, EC 2.4.1.-). Catalysed by mannosyl alpha-1,6-glycoprotein beta-1,6-N-acetyl-glucosaminyltransferase, isozyme B: MGAT5B (130260463).

[Other genes on the map]
130248774: galactosylgalactosylxylosylprotein 3-beta-glucuronosyltransferase 1-like [K00735; EC 2.4.1.135]
B3GAT1 (130262514): galactosylgalactosylxylosylprotein 3-beta-glucuronosyltransferase 1 isoform X1 [K00735; EC 2.4.1.135]
130266538: galactosylgalactosylxylosylprotein 3-beta-glucuronosyltransferase 1-like [K00735; EC 2.4.1.135]
130266766: LOW QUALITY PROTEIN: galactosylgalactosylxylosylprotein 3-beta-glucuronosyltransferase 1-like [K00735; EC 2.4.1.135]
ST3GAL3 (130255928): CMP-N-acetylneuraminate-beta-1,4-galactoside alpha-2,3-sialyltransferase isoform X1 [K00781; EC 2.4.3.6]
FUT9 (130251665): 4-galactosyl-N-acetylglucosaminide 3-alpha-L-fucosyltransferase 9 [K03663; EC 2.4.1.152]
FUT4 (130258465): galactoside alpha-1,3-fucosyltransferase 4 [K07632; EC 2.4.1.-]
B4GALT1 (130265161): beta-1,4-galactosyltransferase 1 [K07966; EC 2.4.1.22, 2.4.1.90, 2.4.1.38, 2.4.1.-]
B4GALT2 (130256514): beta-1,4-galactosyltransferase 2 isoform X1 [K07967; EC 2.4.1.22, 2.4.1.90, 2.4.1.38, 2.4.1.-]
130248814: beta-1,4-galactosyltransferase 3-like isoform X1 [K07968; EC 2.4.1.90, 2.4.1.38, 2.4.1.-]
CHST10 (130254040): carbohydrate 3-sulfotransferase 10 [K09674; EC 2.8.2.-]
B3GAT2 (130250502): galactosylgalactosylxylosylprotein 3-beta-glucuronosyltransferase 2 [K10157; EC 2.4.1.135]

The pathway described above: Mannose type O-glycan biosynthesis - Oenanthe melanoleuca (Eastern black-eared wheatear)
KEGG pathway oma00515
Class: Metabolism > Glycan biosynthesis and metabolism
